Organism: Imtechella halotolerans JCM 17677, genome GCF_028743515.2 (Bacteroidota); 6 of 8 orthologous groups of one pathway present.

- CysN, Sulfate adenylyltransferase large subunit (COG2895; EC 2.7.7.4): PT603_RS11400 (WP_008236381.1, 419 aa)
  sulfate + ATP + H(+) = adenosine 5'-phosphosulfate + diphosphate
- CysC, Adenylylsulfate kinase (COG0529; EC 2.7.1.25): PT603_RS11390 (WP_008236383.1, 200 aa)
  adenosine 5'-phosphosulfate + ATP = 3'-phosphoadenylyl sulfate + ADP + H(+)
- CysH, Phosphoadenylyl sulfate (PAPS) reductase (COG0175; EC 1.8.4.8): PT603_RS08675 (WP_008239490.1, 203 aa), PT603_RS09400 (WP_008237134.1, 208 aa), PT603_RS11395 (WP_008236382.1, 301 aa)
  [thioredoxin]-disulfide + sulfite + adenosine 3',5'-bisphosphate + 2 H(+) = [thioredoxin]-dithiol + 3'-phosphoadenylyl sulfate
- CysI, Sulfite reductase beta subunit (hemoprotein) (COG0155; EC 1.8.1.2): PT603_RS09395 (WP_008237135.1, 697 aa)
  hydrogen sulfide + 3 NADP(+) + 3 H2O = sulfite + 3 NADPH + 4 H(+)
- CysE, Serine acetyltransferase (COG1045; EC 2.3.1.30): PT603_RS04795 (WP_008240947.1, 263 aa)
  L-serine + acetyl-CoA = O-acetyl-L-serine + CoA
- CysK, Cysteine synthase (COG0031; EC 2.5.1.47): PT603_RS04800 (WP_008240948.1, 294 aa), PT603_RS06360 (WP_008240619.1, 346 aa), PT603_RS08560 (WP_008239442.1, 451 aa)
  O-acetyl-L-serine + hydrogen sulfide = L-cysteine + acetate
Not found in this genome: MET3 (COG2046), CysJ (COG0369)

Pathway or system: Cysteine biosynthesis.
